# Multi-process regulation > ROP-GTPase regulatory system > guanine nucleotide dissociation inhibitor (RopGDI)

Organism: Lotus japonicus
Source: MapMan bin assignment (MapMan store resource 543)

Genes assigned to this bin (5):
- lotjagi1g1v0006000
- lotjagi1g1v0706400
- lotjagi4g1v0008700
- lotjagi4g1v0367800
- lotjagi6g1v0286900

Identifier: 27.5.4
Parent bin: Multi-process regulation > ROP-GTPase regulatory system
